Organism: Chelonia mydas. Proteins placed by automatic annotation (unreviewed entries).

Member: NADP-retinol dehydrogenase (EC 1.1.1.300). Genes: UY3_10579 (M7B319)
  all-trans-retinol + NADP(+) = all-trans-retinal + NADPH + H(+) [RHEA:25033]

Pathway: retinol metabolism (cofactor metabolism) in Chelonia mydas.
